A KEGG organism pathway
Organism: Procambarus clarkii (red swamp crayfish) (Eukaryotes > Animals > other Arthropods > Crustaceans)
The steps and any description are KEGG's general ones. This genome's genes are matched to them by orthology.

## Reaction sequence 1 (genes listed for only part of it)
Step 1: Keratan sulfate => (Gal)2 (GlcNAc)2 (S)3. Reaction R07805. No gene is listed for this step.
Step 2: (Gal)2 (GlcNAc)2 (S)3 => (Gal)2 (GlcNAc)2 (S)2. G01945 + H2O <=> G01977 + Sulfate (R07806, EC 3.1.6.4). Catalysed by N-acetylgalactosamine-6-sulfatase: 123769173.
Step 3: (Gal)2 (GlcNAc)2 (S)2 => (Gal)1 (GlcNAc)2 (S)2. G01977 + H2O <=> G13073 + D-Galactose (R07807, EC 3.2.1.23). Catalysed by beta-galactosidase: 123744885, 123770453.
Step 4: (Gal)1 (GlcNAc)2 (S)2 => (Gal)1 (GlcNAc)2 (S)1. G13073 + H2O <=> G13074 + Sulfate (R07808, EC 3.1.6.14). Catalysed by N-acetylglucosamine-6-sulfatase: 123764430.
Step 5: (Gal)1 (GlcNAc)2 (S)1 => (Gal)1 (GlcNAc)1 (S)1. Reaction R07809. No gene is listed for this step.

## Reaction sequence 2 (genes listed for only part of it)
Step 1: Heparan sulfate <=> (GlcA)2 (GlcN)1 (GlcNAc)1 (LIdoA)1 (S)4. Reaction R07811. No gene is listed for this step.
Step 2: (GlcA)2 (GlcN)1 (GlcNAc)1 (LIdoA)1 (S)4 => (GlcA)2 (GlcN)1 (GlcNAc)1 (LIdoA)1 (S)3. G13034 + H2O <=> G13035 + Sulfate (R07812, EC 3.1.6.13). Catalysed by iduronate 2-sulfatase: Ids (123772446).
Step 3: (GlcA)2 (GlcN)1 (GlcNAc)1 (LIdoA)1 (S)3 => (GlcA)2 (GlcN)1 (GlcNAc)1 (S)3. G13035 + H2O <=> G13036 + L-Iduronic acid (R07813, EC 3.2.1.76). Catalysed by L-iduronidase: 123750857.
Step 4: (GlcA)2 (GlcN)1 (GlcNAc)1 (S)3 => (GlcA)2 (GlcN)1 (GlcNAc)1 (S)2. G13036 + H2O <=> G13037 + Sulfate (R07814, EC 3.10.1.1). Catalysed by N-sulfoglucosamine sulfohydrolase: Sgsh (123754274).
Step 5: (GlcA)2 (GlcN)1 (GlcNAc)1 (S)2 => (GlcA)2 (GlcNAc)2 (S)2. Acetyl-CoA + G13037 <=> CoA + G13038 (R07815, EC 2.3.1.78). Catalysed by heparan-alpha-glucosaminide N-acetyltransferase: Hgsnat (123754446), 123758635.
Step 6: (GlcA)2 (GlcNAc)2 (S)2 => (GlcA)2 (GlcNAc)1 (S)2. G13038 + H2O <=> G13039 + N-Acetyl-D-glucosamine (R07816, EC 3.2.1.50). Catalysed by alpha-N-acetylglucosaminidase: Naglu (123773197).
Step 7: (GlcA)2 (GlcNAc)1 (S)2 => (GlcA)2 (GlcNAc)1 (S)1. Reaction R07817. No gene is listed for this step.
Step 8: (GlcA)2 (GlcNAc)1 (S)1 => (GlcA)1 (GlcNAc)1 (S)1. G13040 + H2O <=> G09660 + D-Glucuronate (R07818, EC 3.2.1.31). Catalysed by beta-glucuronidase: 123770071.
Step 9: (GlcA)1 (GlcNAc)1 (S)1 => (GlcA)1 (GlcNAc)1. G09660 + H2O <=> G02632 + Sulfate (R07819, EC 3.1.6.14). Catalysed by N-acetylglucosamine-6-sulfatase: 123764430.

## Reaction sequence 3 (genes listed for only part of it)
Step 1: Dermatan sulfate => (GalNAc)2 (GlcA)1 (LIdoA)1 (S)3. Reaction R07820. No gene is listed for this step.
Step 2: (GalNAc)2 (GlcA)1 (LIdoA)1 (S)3 => (GalNAc)2 (GlcA)1 (LIdoA)1 (S)2. G13041 + H2O <=> G13042 + Sulfate (R07821, EC 3.1.6.13). Catalysed by iduronate 2-sulfatase: Ids.
Step 3: (GalNAc)2 (GlcA)1 (LIdoA)1 (S)2 => (GalNAc)2 (GlcA)1 (S)2. G13042 + H2O <=> G12336 + L-Iduronic acid (R07822, EC 3.2.1.76). Catalysed by L-iduronidase: 123750857.
Step 4: (GalNAc)2 (GlcA)1 (S)2 => (GalNAc)2 (GlcA)1 (S)1. Reaction R07823. No gene is listed for this step.
Step 5: (GalNAc)2 (GlcA)1 (S)1 => DWA-2. G13043 + H2O <=> DWA-2 + N-Acetylgalactosamine (R07824, EC 3.2.1.35). Catalysed by hyaluronoglucosaminidase: 123775274.

## Further reactions
- (GalNAc)2 (GlcA)1 (S)2 => DWA-2. G12336 + H2O <=> DWA-2 + N-Acetylgalactosamine 4-sulfate (R07825, EC 3.2.1.35). Catalysed by hyaluronoglucosaminidase: 123775274.
- Hyaluronic acid => (GlcA)2 (GlcNAc)2. Hyaluronic acid + H2O <=> Hyaluronic acid + G00526 (R10905, EC 3.2.1.35). Catalysed by hyaluronoglucosaminidase: 123775274.
- (GlcA)2 (GlcNAc)2 => (GlcA)1 (GlcNAc)2. G00526 + H2O <=> G00711 + D-Glucuronate (R10830, EC 3.2.1.31). Catalysed by beta-glucuronidase: 123770071.

Name of this pathway: Glycosaminoglycan degradation - Procambarus clarkii (red swamp crayfish)
KEGG pathway pcla00531
Class: Metabolism > Glycan biosynthesis and metabolism

## Modules complete in this genome
- Keratan sulfate degradation (M00079)
